Lipopolysaccharide biosynthesis - Neisseria dentiae
KEGG pathway ndn00540
Organism: Neisseria dentiae (Prokaryotes > Bacteria > Betaproteobacteria > Neisseria)
Projected from a reference pathway through KEGG orthologs, so not all of it need apply to this organism.
Class: Metabolism > Glycan biosynthesis and metabolism

[KDO2-lipid A biosynthesis, Raetz pathway, LpxL-LpxM type (module M00060, partly present)]
Step 1: UDP-N-acetyl-alpha-D-glucosamine => UDP-3-O-(3-hydroxytetradecanoyl)-N-acetylglucosamine. (3R)-3-Hydroxytetradecanoyl-[acyl-carrier protein] + UDP-N-acetyl-alpha-D-glucosamine <=> Acyl-carrier protein + UDP-3-O-(3-hydroxytetradecanoyl)-N-acetylglucosamine (R04567, EC 2.3.1.129). Catalysed by UDP-N-acetylglucosamine acyltransferase: lpxA (H3L92_11930).
Step 2: UDP-3-O-(3-hydroxytetradecanoyl)-N-acetylglucosamine => UDP-3-O-(3-hydroxytetradecanoyl)-D-glucosamine. UDP-3-O-(3-hydroxytetradecanoyl)-N-acetylglucosamine + H2O <=> UDP-3-O-(3-hydroxytetradecanoyl)-D-glucosamine + Acetate (R04587, EC 3.5.1.108). Catalysed by UDP-3-O-[3-hydroxymyristoyl] N-acetylglucosamine deacetylase: H3L92_11355.
Step 3: UDP-3-O-(3-hydroxytetradecanoyl)-D-glucosamine => UDP-2,3-bis(3-hydroxytetradecanoyl)glucosamine. UDP-3-O-(3-hydroxytetradecanoyl)-D-glucosamine + (3R)-3-Hydroxytetradecanoyl-[acyl-carrier protein] <=> UDP-2,3-bis(3-hydroxytetradecanoyl)glucosamine + Acyl-carrier protein (R04550, EC 2.3.1.191). Catalysed by UDP-3-O-[3-hydroxymyristoyl] glucosamine N-acyltransferase: lpxD (H3L92_11920).
Step 4: UDP-2,3-bis(3-hydroxytetradecanoyl)glucosamine => Lipid X. UDP-2,3-bis(3-hydroxytetradecanoyl)glucosamine + H2O <=> UMP + Lipid X (R04549, EC 3.6.1.54). Catalysed by UDP-2,3-diacylglucosamine hydrolase: H3L92_08225.
Step 5: UDP-2,3-bis(3-hydroxytetradecanoyl)glucosamine + Lipid X => Lipid A disaccharide. UDP-2,3-bis(3-hydroxytetradecanoyl)glucosamine + Lipid X <=> UDP + Lipid A disaccharide (R04606, EC 2.4.1.182). Catalysed by lipid-A-disaccharide synthase: lpxB (H3L92_12070).
Step 6: Lipid A disaccharide => 2,3,2'3'-Tetrakis(3-hydroxytetradecanoyl)-D-glucosaminyl-1,6-beta-D-glucosamine 1,4'-bisphosphate. ATP + Lipid A disaccharide <=> ADP + 2,3,2'3'-Tetrakis(3-hydroxytetradecanoyl)-D-glucosaminyl-1,6-beta-D-glucosamine 1,4'-bisphosphate (R04657, EC 2.7.1.130). Catalysed by tetraacyldisaccharide 4'-kinase: H3L92_06065.
Step 7: 2,3,2'3'-Tetrakis(3-hydroxytetradecanoyl)-D-glucosaminyl-1,6-beta-D-glucosamine 1,4'-bisphosphate => 3-Deoxy-D-manno-octulosonyl-lipid IV(A). 2,3,2'3'-Tetrakis(3-hydroxytetradecanoyl)-D-glucosaminyl-1,6-beta-D-glucosamine 1,4'-bisphosphate + CMP-3-deoxy-D-manno-octulosonate <=> 3-Deoxy-D-manno-octulosonyl-lipid IV(A) + CMP (R04658, EC 2.4.99.12). Catalysed by 3-deoxy-D-manno-octulosonic-acid transferase: waaA (H3L92_11970).
Step 8: 3-Deoxy-D-manno-octulosonyl-lipid IV(A) => KDO2-lipid IVA. 3-Deoxy-D-manno-octulosonyl-lipid IV(A) + CMP-3-deoxy-D-manno-octulosonate <=> KDO2-lipid IVA + CMP (R05074, EC 2.4.99.13). Catalysed by 3-deoxy-D-manno-octulosonic-acid transferase: waaA.
Step 9: KDO2-lipid IVA => Lauroyl-KDO2-lipid IV(A). Dodecanoyl-[acyl-carrier protein] + KDO2-lipid IVA <=> Lauroyl-KDO2-lipid IV(A) + Acyl-carrier protein (R05146, EC 2.3.1.241). Catalysed by Kdo2-lipid IVA lauroyltransferase/acyltransferase: H3L92_10145.
Step 10: Lauroyl-KDO2-lipid IV(A) => KDO2-lipid A. Reaction R05075. No gene is listed for this step.

[Further reactions]
  Octadecanoyl-[acyl-carrier protein] + H. pylori KDO2-lipid IVA <=> Stearoyl-KDO2-lipid IVA + Acyl-carrier protein (R12193, EC 2.3.1.-). Catalysed by Kdo2-lipid IVA lauroyltransferase/acyltransferase: H3L92_10145.
  3-Deoxy-D-manno-octulosonyl-lipid IV(A) + CMP-3-deoxy-D-manno-octulosonate <=> Di[3-deoxy-D-manno-octulosonyl]-lipid IV(A) + CMP (R06285, EC 2.4.99.13). Catalysed by 3-deoxy-D-manno-octulosonic-acid transferase: waaA.

[Other genes on the map]
  H3L92_10520: lipid
  H3L92_09370: phosphoethanolamine--lipid
  waaC (H3L92_11555): lipopolysaccharide heptosyltransferase I [K02841; EC 2.4.99.23]
  waaF (H3L92_03845): lipopolysaccharide heptosyltransferase II [K02843; EC 2.4.99.24]
  rfaQ (H3L92_12960): putative lipopolysaccharide heptosyltransferase III [K02849; EC 2.4.99.25]
